Organism: Aquilegia oxysepala
Source: MapMan bin assignment (PLAZA 5.0)

Genes assigned to this bin (2):
- Aqoxy4G00617
- Aqoxy7G03515

MapMan bin: Protein homeostasis > ubiquitin-proteasome system > ubiquitin-fold protein deconjugation > ubiquitin deconjugation > UCH deubiquitinase activities > deubiquitinase (UCH1/2)
Identifier: 19.2.3.1.3.1
Parent bin: Protein homeostasis > ubiquitin-proteasome system > ubiquitin-fold protein deconjugation > ubiquitin deconjugation > UCH deubiquitinase activities
